One subsystem of KBase model GCF_000022305.1, a genome-scale metabolic model of [Acidovorax] ebreus TPSY: 52 reactions and 43 genes.
The model file names no subsystems; reactions are grouped by the subsystem or pathway that their identifiers have in BiGG, VMH, KEGG or MetaCyc, so a group may be only a fragment of its pathway.

- H2O + NAD + HYXN <-> NADH + H+ + XAN in the cytosol. hypoxanthine:NAD+ oxidoreductase (EC 1.17.1.4), encoded by DTPSY_RS12270 or DTPSY_RS12265 or DTPSY_RS12265.
- H2O + NAD + XAN -> NADH + H+ + Urate in the cytosol. xanthine:NAD+ oxidoreductase (EC 1.1.1.204, 1.17.1.4), encoded by DTPSY_RS12270 and DTPSY_RS12265.
- PRPP + XAN -> PPi + H+ + XMP in the cytosol. XMP:pyrophosphate phosphoribosyltransferase (EC 2.4.2.22, 2.4.2.8), encoded by DTPSY_RS05485.
- H2O + ATP + L-Glutamine + XMP -> PPi + AMP + L-Glutamate + 3 H+ + GMP in the cytosol. Xanthosine-5'-phosphate:L-glutamine amido-ligase (AMP-forming) (EC 6.3.5.2), encoded by DTPSY_RS06330.
- NADPH + 2 H+ + GMP -> NADP + NH3 + IMP in the cytosol. inosine-5'-phosphate:NADP+ oxidoreductase (aminating) (EC 1.6.6.8, 1.7.1.7), encoded by DTPSY_RS13425.
- GTP + L-Aspartate + IMP -> Phosphate + GDP + 2 H+ + Adenylosuccinate in the cytosol. IMP:L-aspartate ligase (GDP-forming) (EC 6.3.4.4), encoded by DTPSY_RS05480.
- Adenylosuccinate <-> AMP + Fumarate in the cytosol. N6-(1,2-dicarboxyethyl)AMP AMP-lyase (fumarate-forming) (EC 4.3.2.2), encoded by DTPSY_RS16925.
- SAICAR <-> H+ + Fumarate + AICAR in the cytosol. 1-(5'-Phosphoribosyl)-5-amino-4-(N-succinocarboxamide)-imidazole AMP-lyase (EC 4.3.2.2), encoded by DTPSY_RS16925.
- 10-Formyltetrahydrofolate + AICAR <-> Tetrahydrofolate + FAICAR in the cytosol. 10-Formyltetrahydrofolate:5'-phosphoribosyl-5-amino-4-imidazolecarboxamide formyltransferase (EC 2.1.2.3), encoded by DTPSY_RS14550.
- 10-Formyltetrahydrofolate + GAR <-> H+ + Tetrahydrofolate + N-Formyl-GAR in the cytosol. 10-Formyltetrahydrofolate:5'-phosphoribosylglycinamide formyltransferase (EC 2.1.2.2), encoded by DTPSY_RS13670.
- H2O + ATP + L-Glutamine + N-Formyl-GAR -> ADP + Phosphate + L-Glutamate + H+ + 5'-Phosphoribosylformylglycinamidine in the cytosol. 5'-Phosphoribosylformylglycinamide:L-glutamine amido-ligase (ADP-forming) (EC 6.3.5.3), encoded by DTPSY_RS07940.
- ATP + 5'-Phosphoribosylformylglycinamidine <-> ADP + Phosphate + H+ + AIR in the cytosol. 2-(Formamido)-N1-(5-phosphoribosyl)acetamidine cyclo-ligase (ADP-forming) (EC 6.3.3.1), encoded by DTPSY_RS12135.
- H2O + IMP <-> FAICAR in the cytosol. IMP 1,2-hydrolase (decyclizing) (EC 2.1.2.3, 3.5.4.10), encoded by DTPSY_RS14550.
- H2O + IMP -> Phosphate + Inosine in the cytosol. Inosine 5'-monophosphate phosphohydrolase (EC 3.1.3.5, 3.1.3.99), encoded by DTPSY_RS03320 and DTPSY_RS03175.
- H2O + NAD + IMP <-> NADH + H+ + XMP in the cytosol. IMP:NAD+ oxidoreductase (EC 1.1.1.205), encoded by DTPSY_RS13890 and DTPSY_RS11650 and DTPSY_RS06325 and DTPSY_RS10275.
- H2O + XMP -> Phosphate + Xanthosine in the cytosol. Xanthosine 5'-phosphate phosphohydrolase (EC 3.1.3.5), encoded by DTPSY_RS03320 and DTPSY_RS03175.
- H2O + GMP -> Phosphate + Guanosine in the cytosol. Guanosine 5'-monophosphate phosphohydrolase (EC 3.1.3.5), encoded by DTPSY_RS03320 and DTPSY_RS03175.
- ATP + H+ + GMP <-> ADP + GDP in the cytosol. ATP:GMP phosphotransferase (EC 2.7.4.8), encoded by DTPSY_RS04275 and DTPSY_RS14650.
- H2O + Guanosine 3',5'-bis(diphosphate) -> PPi + GDP in the cytosol. guanosine-3',5'-bis(diphosphate) 3'-diphosphohydrolase (EC 3.1.7.2), encoded by DTPSY_RS04285.
- ATP + AMP + H+ <-> 2 ADP in the cytosol. ATP:AMP phosphotransferase (EC 2.7.4.3), encoded by DTPSY_RS07775.
- H2O + AMP <-> ribose-5-phosphate + Adenine in the cytosol. AMP phosphoribohydrolase (EC 3.2.2.4), encoded by DTPSY_RS02395.
- PRPP + Adenine -> PPi + AMP + H+ in the cytosol. AMP:diphosphate phospho-D-ribosyltransferase (EC 2.4.2.7, 2.4.2.8), encoded by DTPSY_RS17495.
- H+ + 5'-Phosphoribosyl-4-carboxy-5-aminoimidazole -> CO2 + AIR in the cytosol. 1-(5-Phospho-D-ribosyl)-5-amino-4-imidazolecarboxylate carboxy-lyase (EC 4.1.1.21), encoded by (DTPSY_RS16485 and DTPSY_RS16480) or DTPSY_RS16485 or DTPSY_RS16480.
- H2O + dGMP -> Phosphate + Deoxyguanosine in the cytosol. 2'-Deoxyguanosine 5'-monophosphate phosphohydrolase (EC 3.1.3.5), encoded by DTPSY_RS03320 and DTPSY_RS03175.
- GTP + trdrd -> H2O + dGTP + trdox in the cytosol. 2'-Deoxyguanosine 5'-triphosphate:oxydized-thioredoxin 2'-oxidoreductase (EC 1.17.4.2), encoded by DTPSY_RS00520.
- ATP + dGDP <-> ADP + dGTP in the cytosol. ATP:dGDP phosphotransferase (EC 2.7.4.6), encoded by DTPSY_RS05405.
- 5-Hydroxy-2-oxo-4-ureido-2,5-dihydro-1H-imidazole-5-carboxylate -> CO2 + (R)-Allantoin in the cytosol. rxn04457, no gene assigned.
- H2O + L-Glutamine + PRPP -> PPi + L-Glutamate + H+ + 5-Phosphoribosylamine in the cytosol. 5-phosphoribosylamine:diphosphate phospho-alpha-D-ribosyltransferase (glutamate-amidating) (EC 2.4.2.14), encoded by DTPSY_RS11160.
- ATP + Glycine + 5-Phosphoribosylamine -> ADP + Phosphate + H+ + GAR in the cytosol. 5-Phospho-D-ribosylamine:glycine ligase (ADP-forming) (EC 6.3.4.13), encoded by DTPSY_RS08560.
- ATP + GDP <-> ADP + GTP in the cytosol. ATP:GDP phosphotransferase (EC 2.7.4.6), encoded by DTPSY_RS05405.
- H2O + AMP -> Phosphate + Adenosine in the cytosol. Adenosine 5'-monophosphate phosphohydrolase (EC 3.1.3.5), encoded by DTPSY_RS03320 and DTPSY_RS03175.
- H2O + H+ + Adenosine -> NH3 + Inosine in the cytosol. Adenosine aminohydrolase (EC 3.5.4.4), encoded by DTPSY_RS12235.
- H2O + AppppA -> 2 ADP in the cytosol. P1,P4-bis(5'-adenosyl)-tetraphosphate nucleotidebisphosphohydrolase (EC 3.6.1.41), encoded by DTPSY_RS05295.
- ATP + H+ + dGMP <-> ADP + dGDP in the cytosol. ATP:(d)GMP phosphotransferase (EC 2.7.4.12, 2.7.4.8), encoded by DTPSY_RS04275 and DTPSY_RS14650.
- PRPP + Guanine -> PPi + H+ + GMP in the cytosol. GMP:diphosphate 5-phospho-alpha-D-ribosyltransferase (EC 2.4.2.22, 2.4.2.7, 2.4.2.8), encoded by DTPSY_RS05485.
- ATP + L-Aspartate + 5'-Phosphoribosyl-4-carboxy-5-aminoimidazole -> ADP + Phosphate + H+ + SAICAR in the cytosol. 1-(5-Phosphoribosyl)-5-amino-4-carboxyimidazole:L-aspartate ligase (ADP-forming) (EC 6.3.2.6), encoded by DTPSY_RS16450.
- ATP + IDP <-> ADP + ITP in the cytosol. ATP:IDP phosphotransferase (EC 2.7.4.6), encoded by DTPSY_RS05405.
- H2O + ADPribose -> AMP + 2 H+ + ribose-5-phosphate in the cytosol. ADPribose ribophosphohydrolase (EC 3.6.1.-, 3.6.1.13, 3.6.1.21), encoded by DTPSY_RS03365.
- ADP + trdrd -> H2O + dADP + trdox in the cytosol. 2'-Deoxyadenosine 5'-diphosphate:oxidized-thioredoxin 2'-oxidoreductase (EC 1.17.4.1), encoded by DTPSY_RS14735 or DTPSY_RS14730.
- ATP + H+ + dAMP <-> ADP + dADP in the cytosol. ATP:dAMP phosphotransferase (EC 2.7.4.11, 2.7.4.3), encoded by DTPSY_RS07775.
- ATP + dADP <-> ADP + dATP in the cytosol. ATP:dADP phosphotransferase (EC 2.7.4.6), encoded by DTPSY_RS05405.
- ATP + Sulfate <-> PPi + APS in the cytosol. ATP:sulfate adenylyltransferase (EC 2.7.7.4), encoded by DTPSY_RS09695 or DTPSY_RS09700.
- ATP + APS <-> ADP + 3-phosphoadenylylsulfate + H+ in the cytosol. ATP:adenylylsulfate 3'-phosphotransferase (EC 2.7.1.25), encoded by DTPSY_RS09700.
- ATP + GTP <-> AMP + 2 H+ + Guanosine 5'-triphosphate,3'-diphosphate in the cytosol. ATP:GTP 3'-diphosphotransferase (EC 2.7.6.5), encoded by DTPSY_RS12510 or DTPSY_RS04285 or DTPSY_RS09470.
- ATP -> PPi + H+ + cAMP in the cytosol. ATP diphosphate-lyase (cyclizing; 3',5'-cyclic-AMP-forming) (EC 4.6.1.1), encoded by (DTPSY_RS02370 and DTPSY_RS01830) or (DTPSY_RS02370 and DTPSY_RS01830).
- H2O + 2',3'-Cyclic AMP -> H+ + 3'-AMP in the cytosol. 2',3'-Cyclic AMP 3'-nucleotidohydrolase (EC 3.1.4.16), encoded by DTPSY_RS13925.
- H2O + 2',3'-Cyclic GMP -> H+ + Gp in the cytosol. 2',3'-Cyclic GMP 3'-nucleotidohydrolase (EC 3.1.4.16), encoded by DTPSY_RS13925.
- H2O + dAMP -> Phosphate + Deoxyadenosine in the cytosol. 2'-Deoxyadenosine 5'-monophosphate phosphohydrolase (EC 3.1.3.5), encoded by DTPSY_RS03320 and DTPSY_RS03175.
- H2O + H+ + Deoxyadenosine -> NH3 + Deoxyinosine in the cytosol. Deoxyadenosine aminohydrolase (EC 3.5.4.4), encoded by DTPSY_RS12235.
- GDP + trdrd -> H2O + dGDP + trdox in the cytosol. 2'-Deoxyguanosine 5'-diphosphate:oxidized-thioredoxin 2'-oxidoreductase (EC 1.17.4.1), encoded by DTPSY_RS14735 or DTPSY_RS14730.
- H2O + H+ + Guanine -> NH3 + XAN in the cytosol. Guanine aminohydrolase (EC 3.5.4.3), encoded by DTPSY_RS05225.
- ATP + trdrd -> H2O + dATP + trdox in the cytosol. 2'-Deoxyadenosine 5'-triphosphate:oxydized-thioredoxin 2'-oxidoreductase (EC 1.17.4.2), encoded by DTPSY_RS00520.

Genes: DTPSY_RS16925, DTPSY_RS12270, DTPSY_RS12265, DTPSY_RS09700, DTPSY_RS04285, DTPSY_RS13425, DTPSY_RS07775, DTPSY_RS03320, DTPSY_RS03175, DTPSY_RS02395, DTPSY_RS16485, DTPSY_RS16480, DTPSY_RS06330, DTPSY_RS00520, DTPSY_RS17495, DTPSY_RS11160, DTPSY_RS05405, DTPSY_RS05480, DTPSY_RS05295, DTPSY_RS04275, DTPSY_RS14650, DTPSY_RS05485, DTPSY_RS16450, DTPSY_RS14550, DTPSY_RS03365, DTPSY_RS08560, DTPSY_RS14735, DTPSY_RS14730, DTPSY_RS09695, DTPSY_RS12510, DTPSY_RS09470, DTPSY_RS02370, DTPSY_RS01830, DTPSY_RS12135, DTPSY_RS13925, DTPSY_RS13890, DTPSY_RS11650, DTPSY_RS06325, DTPSY_RS10275, DTPSY_RS07940, DTPSY_RS05225, DTPSY_RS13670, DTPSY_RS12235

Subsystem: Purine metabolism